EMBL GEMs Bacillus aurantiacus DSM 18675: genome-scale metabolic model of Bacillus aurantiacus DSM 18675
Built automatically with CarveMe from the RefSeq genome (Machado et al. 2018, PMID 30192979).

The model has 1438 reactions, 1026 metabolites and 802 genes. Metabolites by compartment: cytosol 702, periplasm 164, extracellular space 160.
The model file names no subsystems; reactions are grouped by the subsystem or pathway that their identifiers have in BiGG, VMH, KEGG or MetaCyc, so a group may be only a fragment of its pathway.

Subsystems (reactions, genes):
- Exchange and demand reactions: 160, 0
- Transport, Inner Membrane: 106, 40
- Nucleotide Salvage Pathway: 93, 50
- Cofactor and Prosthetic Group Biosynthesis: 86, 96
- Transport: 80, 91
- Glycerophospholipid metabolism: 76, 15
- Alternate Carbon Metabolism: 72, 64
- Transport, Outer Membrane Porin: 63, 2
- Cell Envelope Biosynthesis: 63, 41
- Membrane Lipid Metabolism: 45, 23
- Transport, extracellular: 41, 35
- Arginine and proline metabolism: 30, 40
- Amino acids and related molecules: 27, 24
- Reactions with no subsystem: 24, 17
- Murein Recycling: 23, 10
- Methionine Metabolism: 23, 17
- Glycolysis / Gluconeogenesis: 20, 31
- Valine, leucine, and isoleucine metabolism: 19, 16
- Purine and Pyrimidine Biosynthesis: 19, 22
- Tyrosine, Tryptophan, and Phenylalanine Metabolism: 19, 21
- Inorganic Ion Transport and Metabolism: 19, 7
- Nucleotides and nucleic acids: 14, 8
- Threonine and Lysine Metabolism: 14, 17
- Cysteine Metabolism: 11, 14
- Oxidative Phosphorylation: 11, 8
- Murein Biosynthesis: 11, 6
- Transport, Outer Membrane: 10, 2
- Citric Acid Cycle: 10, 14
- Histidine metabolism: 10, 14
- Glycine and Serine Metabolism: 10, 11
- Carbohydrates and related molecules: 9, 8
- Folate Metabolism: 8, 8
- Pyruvate metabolism: 7, 6
- Alanine and Aspartate Metabolism: 7, 9
- Nitrogen metabolism: 7, 2
- Valine, leucine and isoleucine degradation: 7, 9
- Anaplerotic Reactions: 7, 7
- 4 hydroxyphenylacetate catabolism: 6, 4
- Galactose metabolism: 6, 3
- Lipids: 6, 7
- Vitamins and Cofactor Biosynthesis: 6, 6
- Pentose phosphate pathway: 6, 5
- Aromatic Compounds Degradation, B Ketoadipate pathway: 5, 3
- Sulfur metabolism: 5, 1
- Fatty Acid Metabolism: 5, 0
- Glutamate metabolism: 5, 6
- Aromatic Compounds Degradation, Toluene Pathway: 4, 4
- Nucleotide Metabolism: 4, 4
- TCA cycle: 4, 5
- Amino Acid Metabolism: 4, 5
- Aromatic Compound degradation: 4, 1
- Purine metabolism: 4, 4
- Pyrimidine metabolism: 4, 3
- Energy Metabolism: 4, 3
- Starch and sucrose metabolism: 4, 4
- NAD Metabolism: 4, 3
- Lipopolysaccharide Biosynthesis / Recycling: 4, 0
- Fatty Acid Degradation: 3, 8
- Lysine biosynthesis: 3, 2
- Methylglyoxal Metabolism: 3, 7
- Starch metabolism: 3, 2
- Butanoate metabolism: 3, 4
- Membrane bioenergetics: 3, 5
- Fatty acid activation: 3, 3
- Glyoxylate and dicarboxylate metabolism: 3, 4
- Glyoxylate Metabolism: 3, 2
- Central Metabolism: 3, 6
- Propanoate metabolism: 2, 3
- Glycerolipid metabolism: 2, 4
- Redox Metabolism: 2, 2
- Glycine, serine and threonine metabolism: 2, 3
- Other Amino Acid Metabolism: 2, 1
- cyanophycin metabolism: 2, 2
- Riboflavin metabolism: 2, 2
- Tyrosine metabolism: 2, 3
- Biomass and maintenance functions: 2, 3
- Glycine, serine, alanine, and threonine metabolism: 2, 1
- Benzoate degradation: 1, 2
- Urea cycle and metabolism of amino groups: 1, 1
- Vitamins & Cofactor Biosynthesis: 1, 1
- Alternate Carbon, Butanediol Metabolism: 1, 3
- Pyruvate Met: 1, 1
- Nucleotides: 1, 1
- Purine metabolism (De novo): 1, 2
- Stickland Reaction: 1, 1
- Cellulose Metabolism: 1, 1
- Folate biosynthesis: 1, 1
- Fructose and mannose metabolism: 1, 2
- Phosphate and sulfur: 1, 0
- Respiratory chain: 1, 0
- Glycolysis: 1, 0
- One carbon pool by folate: 1, 2
- Glycogen Metabolism: 1, 1
- Calvin cycle/Pentose phosphate pathway: 1, 0
- Glutathione metabolism: 1, 1
- Terpenoid backbone biosynthesis: 1, 1
- Channel-type facilitator: 1, 6
- Laminarine Metabolism: 1, 1
- Inositol phosphate metabolism: 1, 0
- 1 2 Propanediol Catabolism: 1, 0
- Respiration: 1, 1
- Vitamin B6 metabolism: 1, 1
- ATP-driven transport: 1, 0
- Raffinose Metabolism: 1, 1
- Alanine, aspartate and glutamate metabolism: 1, 0
- SUCC transport: 1, 1
- FUM transport: 1, 1
- Thiamine metabolism: 1, 1
- Tryptophan metabolism: 1, 1
- Aminosugar metabolism: 1, 0

Biomass reaction Biomass reaction: 0.000215957 10-Formyltetrahydrofolate + 0.497466 L-Alanine + 0.000215957 S-Adenosyl-L-methionine + 0.286451 L-Arginine + 0.233442 L-Asparagine + 0.233442 L-Aspartate + 52.4155 ATP + 0.00504062 Calcium + 0.00504062 Chloride + 0.000557809 Coenzyme A + 9.68419e-05 Co2+ + 0.129292 CTP + 0.000686609 Cu2+ + 0.0886878 L-Cysteine + 0.0253397 DATP + 0.0261638 DCTP + 0.0261638 DGTP + 0.0253397 DTTP + 0.000215957 Flavin adenine dinucleotide oxidized + 0.00650293 Fe2+ + 0.00756142 Fe3+ + 0.254849 L-Glutamine + 0.254849 L-Glutamate + 0.59329 Glycine + 0.208303 GTP + 47.0666 H2O + 0.0917461 L-Histidine + 0.281354 L-Isoleucine + 0.189029 Potassium + 0.436303 L-Leucine + 0.332324 L-Lysine + 0.148832 L-Methionine + 0.00840103 Magnesium + 0.000215957 5,10-Methylenetetrahydrofolate + 0.000669178 Mn2+ + 9.68419e-05 Menaquinol 8 + 0.00177318 Nicotinamide adenine dinucleotide + 0.000432883 Nicotinamide adenine dinucleotide phosphate + 0.179414 L-Phenylalanine + 0.214074 L-Proline + 0.000215957 Pyridoxal 5'-phosphate + 0.000215957 Riboflavin + 0.208977 L-Serine + 0.004201 Sulfate + 0.000215957 5,6,7,8-Tetrahydrofolate + 0.000215957 Thiamine diphosphate + 0.245675 L-Threonine + 0.0550478 L-Tryptophan + 0.133541 L-Tyrosine + 0.0968419 Undecaprenyl-diphospho-N-acetylmuramoyl-(N-acetylglucosamine)-L-ala-D-glu-meso-2,6-diaminopimeloyl-D-ala-D-ala + 0.139553 UTP + 0.409798 L-Valine + 0.000330231 Zinc => 52.2462 ADP + 52.2462 H+ + 52.242 Phosphate + 0.749462 Diphosphate